FMN biosynthesis in Algoriphagus lacus

Class: Cofactor biosynthesis. Proteins placed by automatic annotation (unreviewed entries).

Sub-pathway: FMN from riboflavin (ATP route)
Step 1 of 1: riboflavin kinase (EC 2.7.1.26); FAD synthase (EC 2.7.7.2). Genes: D0X99_09235 (A0A418PRX4)
  riboflavin + ATP = FMN + ADP + H(+) [RHEA:14357]
  FMN + ATP + H(+) = FAD + diphosphate [RHEA:17237]
